Alanine, aspartate and glutamate metabolism - Candidatus Mycoplasma haematolamae
KEGG pathway mhl00250
Organism: Candidatus Mycoplasma haematolamae (Prokaryotes > Bacteria > Mycoplasmatota > Mycoplasma)
Projected from a reference pathway through KEGG orthologs, so not all of it need apply to this organism.
Only part of this genome's gene assignments is listed here.
Class: Metabolism > Amino acid metabolism

Reactions:
L-Aspartate => N6-(1,2-Dicarboxyethyl)-AMP. GTP + IMP + L-Aspartate <=> GDP + Orthophosphate + N6-(1,2-Dicarboxyethyl)-AMP (R01135, EC 6.3.4.4). Catalysed by adenylosuccinate synthase: MHLP_00320.
